Molybdopterin biosynthesis in Halomonas urmiana

Class: Cofactor biosynthesis. Proteins placed by automatic annotation (unreviewed entries).

Member: molybdopterin synthase (EC 2.8.1.12). Genes: moaE (FEI13_15690, A0A5R8MCY3)
  2 [molybdopterin-synthase sulfur-carrier protein]-C-terminal-Gly-aminoethanethioate + cyclic pyranopterin phosphate + H2O = molybdopterin + 2 [molybdopterin-synthase sulfur-carrier protein]-C-terminal Gly-Gly + 2 H(+) [RHEA:26333]
Member: molybdopterin molybdotransferase (EC 2.10.1.1). Genes: FEI13_15680 (A0A5R8MCW3), FEI13_05630 (A0A5R8MJW1), FEI13_02130 (A0A5R8MMD8)
  adenylyl-molybdopterin + molybdate = Mo-molybdopterin + AMP + H(+) [RHEA:35047]
Member: GTP 3',8-cyclase (EC 4.1.99.22). Genes: moaA (FEI13_15695, A0A5R8MCV6)
  GTP + AH2 + S-adenosyl-L-methionine = (8S)-3',8-cyclo-7,8-dihydroguanosine 5'-triphosphate + 5'-deoxyadenosine + L-methionine + A + H(+) [RHEA:49576]
Member: cyclic pyranopterin monophosphate synthase (EC 4.6.1.17). Genes: moaC (FEI13_15685, A0A5R8MCW0)
  (8S)-3',8-cyclo-7,8-dihydroguanosine 5'-triphosphate = cyclic pyranopterin phosphate + diphosphate [RHEA:49580]
Other members. Genes: moaB (FEI13_05625, A0A5R8MJY7), moaB (FEI13_02125, A0A5R8MMD7)
